# Pbr041158.1 targets

Organism: Pyrus bretschneideri
Source: PlantRegMap
Method: promoter motif matches that lie in conserved elements or pass the FunTFBS conservation filter

Targets with a functional binding site (FunTFBS) (7):
Pbr004237.1, Pbr004963.1, Pbr013052.1, Pbr023426.1, Pbr025185.1, Pbr038903.1, Pbr042596.1

Targets with a motif in a conserved element (43):
Pbr005918.1, Pbr013533.1, Pbr034619.1, Pbr004921.1, Pbr024934.1, Pbr025363.1, Pbr029988.2, Pbr002540.1, Pbr010367.1, Pbr001534.1, Pbr036820.1, Pbr000538.1, Pbr012315.1, Pbr034916.1, Pbr016205.1, Pbr038231.1, Pbr005453.1, Pbr035526.1, Pbr003445.1, Pbr020325.1, Pbr042312.2, Pbr006522.1, Pbr000412.1, Pbr013198.1, Pbr028356.1,
Pbr021333.1, Pbr016932.1, Pbr014535.1, Pbr011154.1, Pbr009026.1, Pbr023911.1, Pbr023831.1, Pbr019091.1, Pbr011145.1, Pbr042116.1, Pbr000714.1, Pbr009811.1, Pbr040478.1, Pbr020869.1, Pbr026810.1, Pbr017171.1, Pbr023223.2, Pbr011516.1
